phosphatidate metabolism, as a signaling molecule in Pylaiella littoralis
Subsystem of 16bestgem Pylaiella littoralis, a genome-scale metabolic model of Pylaiella littoralis. It holds 4 reactions and 24 genes.

reaction | equation | compartment | EC | gene rule | PMID
1-phosphatidyl-1D-myo-inositol-4,5-bisphosphate inositoltrisphosphohydrolase | a 1-phosphatidyl-1D-myo-inositol 4,5-bisphosphate + H2O → a 1,2-diacyl-sn-glycerol + D-myo-inositol (1,4,5)-trisphosphate + H+ | cytosol | - | (P_littoralis_Contig22_41_6) or (P_littoralis_Contig314_13_1) or (P_littoralis_Contig12_18_2) | -
1,2-diacylglycerol kinase (ambiguous) | ATP + a 1,2-diacyl-sn-glycerol → H+ + a phosphatidate + ADP | cytosol | - | (P_littoralis_Contig124_61_2) or (P_littoralis_Contig916_20_4) or (P_littoralis_Contig479_67_1) or (P_littoralis_Contig310_77_4) or (P_littoralis_Contig194_27_1) or (P_littoralis_Contig802_9_1 and P_littoralis_Contig802_10_1 and P_littoralis_Contig802_8_1 and P_littoralis_Contig459_14_1 and P_littoralis_Contig459_13_1 and P_littoralis_Contig802_5_1 and P_littoralis_Contig459_12_1 and P_littoralis_Contig802_6_1) or (P_littoralis_Contig485_51_3) or (P_littoralis_Contig459_12_1) or (P_littoralis_Contig802_5_1 and P_littoralis_Contig802_10_1) or (P_littoralis_Contig459_13_1 and P_littoralis_Contig459_12_1) or (P_littoralis_Contig231_53_1) or (P_littoralis_Contig10_282_2) or (P_littoralis_Contig679_4_1 and P_littoralis_Contig702_45_1) | -
N-acylphosphatidylethanolamine-specific phospholipase D | a phosphatidylcholine + H2O → a phosphatidate + choline + H+ | cytosol | - | P_littoralis_Contig129_19_2 | -
1,2-diacyl-sn-glycerol 3-phosphate phosphohydrolase | a 1,2-diacyl-sn-glycerol 3-diphosphate + H2O → a phosphatidate + phosphate + H+ | cytosol | - | (P_littoralis_Contig115_73_4) or (P_littoralis_Contig92_42_9) or (P_littoralis_Contig115_73_4 and P_littoralis_Contig92_42_9) | -

Genes: P_littoralis_Contig22_41_6, P_littoralis_Contig314_13_1, P_littoralis_Contig12_18_2, P_littoralis_Contig124_61_2, P_littoralis_Contig916_20_4, P_littoralis_Contig479_67_1, P_littoralis_Contig310_77_4, P_littoralis_Contig194_27_1, P_littoralis_Contig802_9_1, P_littoralis_Contig802_10_1, P_littoralis_Contig802_8_1, P_littoralis_Contig459_14_1, P_littoralis_Contig459_13_1, P_littoralis_Contig802_5_1, P_littoralis_Contig459_12_1, P_littoralis_Contig802_6_1, P_littoralis_Contig485_51_3, P_littoralis_Contig231_53_1, P_littoralis_Contig10_282_2, P_littoralis_Contig679_4_1, P_littoralis_Contig702_45_1, P_littoralis_Contig129_19_2, P_littoralis_Contig115_73_4, P_littoralis_Contig92_42_9